Organism: Halomonas binhaiensis. Proteins placed by automatic annotation (unreviewed entries).

Member: anhydro-N-acetylmuramic acid kinase (EC 2.7.1.170). Genes: anmK (E4T21_19760, A0A5C1NJP6)
  1,6-anhydro-N-acetyl-beta-muramate + ATP + H2O = N-acetyl-D-muramate 6-phosphate + ADP + H(+) [RHEA:24952]

Pathway: 1,6-anhydro-N-acetylmuramate degradation (amino-sugar metabolism) in Halomonas binhaiensis.
